Ubiquinone and other terpenoid-quinone biosynthesis in Pyrobaculum neutrophilum (strain DSM 2338 / JCM 9278 / V24Sta)
Subsystem of Path2Models BMID000000141089, a genome-scale metabolic model of Pyrobaculum neutrophilum (strain DSM 2338 / JCM 9278 / V24Sta). It holds 9 reactions and 9 genes.
The model assigns no subsystems; reactions are grouped by the KEGG pathway of their KEGG reaction, so a group may be only a fragment of its pathway. Arrows are two-way because the pipeline did not curate directions.

- H(+) + 4-Hydroxy-3-polyprenylbenzoate <-> CO(2) + 2-Polyprenylphenol in the intracellular. 4-hydroxy-3-polyprenylbenzoate carboxy-lyase (EC 4.1.1.-), encoded by TNEU_RS03045 or TNEU_RS03875.
- H(+) + 4-hydroxy-3-octaprenylbenzoate <-> CO(2) + 2-octaprenylphenol in the intracellular. 3-octaprenyl-4-hydroxybenzoate carboxy-lyase (EC 4.1.1.-), encoded by TNEU_RS03045 or TNEU_RS03875.
- H(+) + Phylloquinone + S-adenosyl-L-homocysteine <-> S-adenosyl-L-methionine + demethylphylloquinone in the intracellular. R06859 (EC 2.1.1.163), encoded by TNEU_RS07470.
- H(+) + S-adenosyl-L-homocysteine + Menaquinone <-> S-adenosyl-L-methionine + 2-Demethylmenaquinone in the intracellular. S-adenosyl-L-methione:demethylmenaquinone methyltransferase (EC 2.1.1.163), encoded by TNEU_RS07470.
- S-adenosyl-L-homocysteine + 2-Polyprenyl-3-methyl-6-methoxy-1,4-benzoquinone <-> S-adenosyl-L-methionine + 2-Polyprenyl-6-methoxy-1,4-benzoquinone in the intracellular. R08774 (EC 2.1.1.201), encoded by TNEU_RS07470.
- H(+) + S-adenosyl-L-homocysteine + 2-Octaprenyl-3-methyl-6-methoxy-1,4-benzoquinone <-> S-adenosyl-L-methionine + 6-methoxy-2-octaprenyl-1,4-benzoquinone in the intracellular. methyltransferase (EC 2.1.1.163, 2.1.1.201), encoded by TNEU_RS07470.
- 2-oxoglutarate + L-tyrosine zwitterion <-> 3-(4-hydroxyphenyl)pyruvate + L-glutamate in the intracellular. L-tyrosine:2-oxoglutarate aminotransferase (EC 2.6.1.1, 2.6.1.5, 2.6.1.57, 2.6.1.9), encoded by TNEU_RS04060 or TNEU_RS07115 or TNEU_RS00755 or TNEU_RS01445.
- H(+) + diphosphate(3-) + 4-Hydroxy-3-polyprenylbenzoate <-> 4-hydroxybenzoate + all-trans-Polyprenyl diphosphate in the intracellular. Polyisopentenylpyrolinate:4-hydroxybenzoate nonaprenyltransferase (EC 2.5.1.-, 2.5.1.39), encoded by TNEU_RS03750 or TNEU_RS07620.
- 4-hydroxybenzoate + all-trans-Octaprenyl diphosphate <-> diphosphate(3-) + 4-hydroxy-3-octaprenylbenzoate in the intracellular. all-trans-octaprenyl-diphosphate:4-hydroxybenzoate 3-octaprenyltransferase (EC 2.5.1.-, 2.5.1.39), encoded by TNEU_RS03750 or TNEU_RS07620.